Organism: Candidatus Aquirickettsiella gammari. Proteins placed by automatic annotation (unreviewed entries).

Sub-pathway: KDO(2)-lipid A from CMP-3-deoxy-D-manno-octulosonate and lipid IV(A)
Step 3 of 4: Kdo2-lipid IVA acyltransferase (EC 2.3.1.241). Genes: lpxL (CFE62_005275, A0A370CHW5)
  an alpha-Kdo-(2->4)-alpha-Kdo-(2->6)-lipid IVA + a fatty acyl-[ACP] = an alpha-Kdo-(2->4)-alpha-Kdo-(2->6)-(acyl)-lipid IVA + holo-[ACP] [RHEA:69396]

Not placed at a step:
Other members. Genes: acpP (CFE62_001520, A0A370CKR0)

Pathway: KDO(2)-lipid A biosynthesis (glycolipid biosynthesis) in Candidatus Aquirickettsiella gammari.
